Organism: Miscanthus sinensis
Source: MsinensisCyc enzyme list, placed on PMN pathways by enzyme name (computationally predicted pathway/genome database)

Reactions in order:
1. phytate + H2O => D-myo-inositol (1,2,3,5,6) pentakisphosphate + phosphate (EC 3.1.3.26)
   enzyme: myo-inositol-hexakisphosphate 4-phosphohydrolase, encoded by Misin07G335300
2. D-myo-inositol (1,2,3,5,6) pentakisphosphate + H2O => D-myo-inositol (1,2,3,6) tetrakisphosphate + phosphate
   no enzyme is linked to this step in the database
3. D-myo-inositol (1,2,3,6) tetrakisphosphate + H2O => D-myo-inositol (1,2,3) trisphosphate + phosphate
   no enzyme is linked to this step in the database
4. D-myo-inositol (1,2,3) trisphosphate + H2O => D-myo-inositol (1,2) bisphosphate + phosphate (EC 3.1.3.62)
   no enzyme is linked to this step in the database
5. D-myo-inositol (1,2,3,6) tetrakisphosphate + H2O => D-myo-inositol (1,2,6) trisphosphate + phosphate
   no enzyme is linked to this step in the database
   follows step 2
6. phytate + H2O => D-myo-inositol (1,2,4,5,6)-pentakisphosphate + phosphate (EC 3.1.3.8)
   enzyme: 3-phytase, encoded by Misin16G020500, Misin01G007300, Misin19G009800, MisinT561000
7. D-myo-inositol (1,2,4,5,6)-pentakisphosphate + H2O => D-myo-inositol (1,2,5,6) tetrakisphosphate + phosphate
   no enzyme is linked to this step in the database
8. D-myo-inositol (1,2,3,5,6) pentakisphosphate + H2O => D-myo-inositol (1,2,5,6) tetrakisphosphate + phosphate
   no enzyme is linked to this step in the database
   follows step 1
9. D-myo-inositol (1,2,5,6) tetrakisphosphate + H2O => D-myo-inositol (1,2,6) trisphosphate + phosphate
   no enzyme is linked to this step in the database
   follows step 7
10. D-myo-inositol (1,2,6) trisphosphate + H2O => D-myo-inositol (1,2) bisphosphate + phosphate
   no enzyme is linked to this step in the database
   follows step 5
11. D-myo-inositol (1,2) bisphosphate + H2O => 1D-myo-inositol 1-monophosphate + phosphate (EC 3.1.3)
   no enzyme is linked to this step in the database
   follows step 4
12. H2O + 1D-myo-inositol 1-monophosphate => myo-inositol + phosphate (EC 3.1.3.25)
   no enzyme is linked to this step in the database
13. D-myo-inositol (1,2) bisphosphate + H2O => 1D-myo-inositol 2-monophosphate + phosphate (EC 3.1.3.62)
   no enzyme is linked to this step in the database
   follows step 4, 10
14. 1D-myo-inositol 2-monophosphate + H2O => myo-inositol + phosphate (EC 3.1.3.25)
   no enzyme is linked to this step in the database

Genes (5): Misin07G335300, Misin16G020500, Misin01G007300, Misin19G009800, MisinT561000

This is the pathway phytate degradation I

Identifier: PWY-4702
Pathway class: Phytate Degradation
Evidence in the reference record: experimental
References: PMID 10879469, 12405789

Summary (from the reference record of this pathway):
General Information: Phytate (phytic acid) is the most abundant myo-inositol phosphate (hexakisphosphate) in plant cells. Phytate serves as a storage form of myo-inositol, phosphate and mineral nutrients for utilization during seed germination and seedling growth. It is deposited within single-membrane storage organelles referred to as protein bodies and is usually present as mixed complexes with minerals (K+, Mg2+, Ca2+, Fe2+, Zn2+) known as phytin [PMID 11590064, 8744268]. Up to 80% of the total seed phosphorus is stored in phytin [PMID 15700415]. Although phytate is found in large quantities in seeds, it is also present in other plant tissues and organs such as pollen, roots, tuber and turions (for review see [PMID 14568069]). The potential of phytate to form very stable complexes with mineral and proteins confers upon this molecule its notorious antinutritional properties. Humans and monogastric animals lack the hydrolytic phytases in their digestive tract. Therefore, the high concentrations of phytate in food grains and its ability to chelate mineral cations compromise mineral absorption. Undigested phytate in animal waste also contributes to eutrophication and environmental phosphorus pollution [PMID 11590064, 11906835]. The degradation of phytate is achieved by a group of enzymes called phytases which have been mostly studied in microorganisms and plants. Phytases belong to a special class of phosphomonoesterases and are capable of initiating the stepwise release of phosphate from phytate. Phytases are used to reduce the level of phosphate pollution in areas of intensive animal production. Addition of adequate amounts of microbial phytases in animal feed improves the utilization of phosphate from phytate, allowing for a reduction in inorganic phosphate supplementation in the diets for simple-stomached animals. As a result, the fecal phosphate excretion of these animals may be reduced by up to 50%. Finally, phytases can improve the nutritional value of plant-based foods (especially grains) by increasing the availability of the minerals chelated in phytin. This Pathway in Plants: The degradation of phytate into myo-inositol phosphate intermediates and, finally, myo-inositol, is performed by phytases which catalyze the removal of all the phosphate residues of the phytate molecule in a sequential order. Each myo-inositol intermediate is released from the enzyme and may become a substrate for further hydrolysis [PMID 12405789]. To date two main types of phytases have been described: 3-phytases (myo-inositol hexakisphosphate 3-phosphorylase, EC 3.1.3.8) and 4-phytases (myo-inositol hexakisphosphate 6-phosphorylase, EC 3.1.3.26), which lead to the production of Ins(1,2,4,5,6)P5 and Ins(1,2,3,5,6)P5, respectively, from phytate. The main phytate degradation route elucidated in legumes, cereals, Saccharomyces cerevisiae and Pseudomonas, then, goes from the conversion of either of these two compounds to Ins(1,2,5,6)P4, Ins(1,2,6)P3 and Ins(1,2)P2 [PMID 12405789]. A minor route proceeds through the dephosphorylation of Ins(1,2,3,5,6)P5 to Ins(1,2,3,6)P4. This minor branch results from lesser activities from the same enzymes involved in the catalysis of the reaction of the main branch, rather than that of the activity of a different set of enzymes [PMID 12405789, 10879469]. Note on Inositol Phosphates: Inositol phosphates containing the (1,2,3)-trisphosphate cluster are iron-binding antioxidants [PMID 9034232], and Ins(1,2,3,6)P4 has a structure that is moderately effective in opening calcium channels [PMID 9160166, 8141257]. In addition, Ins(1,2,6)P3 has anti-inflammatory and antisecretory properties.
